Thiamine biosynthesis in Aureibaculum algae 10Alg 115

Genome GCF_006065315.1 (Bacteroidota); 2 of 11 orthologous groups present.

- ThiE, Thiamine monophosphate synthase (COG0352; EC 2.5.1.3): FF125_RS11155 (WP_138949843.1, 214 aa)
  (1) 2-[(2R,5Z)-2-carboxy-4-methylthiazol-5(2H)-ylidene]ethyl phosphate + 4-amino-2-methyl-5-(diphosphooxymethyl)pyrimidine + 2 H(+) = thiamine phosphate + CO2 + diphosphate. (2) 2-(2-carboxy-4-methylthiazol-5-yl)ethyl phosphate + 4-amino-2-methyl-5-(diphosphooxymethyl)pyrimidine + 2 H(+) = thiamine phosphate + CO2 + diphosphate. (3) 4-methyl-5-(2-phosphooxyethyl)-thiazole + 4-amino-2-methyl-5-(diphosphooxymethyl)pyrimidine + H(+) = thiamine phosphate + diphosphate
- ThiL, Thiamine monophosphate kinase (COG0611; EC 2.7.4.16): FF125_RS20025 (WP_138951768.1, 348 aa)
  thiamine phosphate + ATP = thiamine diphosphate + ADP
Not found in this genome: ThiC (COG0422), ThiD (COG0351), ThiS (COG2104), ThiI (COG0301), ThiG (COG2022), ThiH (COG1060), ThiM (COG2145), ThiN (COG1564), ThiR (COG1992)
